Organism: Aquilegia oxysepala
Source: MapMan bin assignment (PLAZA 5.0)

Pyridoxal kinase (1):
Aqoxy3G00138

MapMan bin: Coenzyme metabolism > pyridoxalphosphate biosynthesis > salvage biosynthetic pathway
Identifier: 7.7.2
Parent bin: Coenzyme metabolism > pyridoxalphosphate biosynthesis
Child terms with annotated genes: Coenzyme metabolism > pyridoxalphosphate biosynthesis > salvage biosynthetic pathway > pyridoxal kinase (SNO1/SOS4) (1)
